Pathway: Cationic antimicrobial peptide (CAMP) resistance - Pseudoxanthomonas spadix
KEGG pathway psd01503
Organism: Pseudoxanthomonas spadix (Prokaryotes > Bacteria > other Gammaproteobacteria > Pseudoxanthomonas)
Projected from a reference pathway through KEGG orthologs, so not all of it need apply to this organism.
Class: Human Diseases > Drug resistance: antimicrobial

Interactions and regulation (reference wiring, genes placed by orthology):
* Key: -> activation, -| inhibition, => induced expression, =| repressed expression, --- binding, -+- dissociation, ..> indirect effect, -/- lost interaction, ... state change.
* C18G peptide -> DSC_15770 [phoQ]
* DSC_15770 [phoQ] -> DSC_15775 [phoP]
* DSC_08425 [acrA]/DSC_04325 [acrA] --- DSC_08420 [acrB]
* the complex of DSC_08425 [acrA]/DSC_04325 [acrA] + DSC_08420 [acrB] --- DSC_13745 [tolC]
* DSC_10765 [lpxA] -> KDO2-lipid A

Genes:
* DSC_15770: integral membrane sensor signal transduction histidine kinase [K07637; EC 2.7.13.3]
* DSC_15775: two component winged helix family transcriptional regulator [K07660]
* DSC_03880: inner membrane protein [K03760; EC 2.7.8.43]
* DSC_00665: sulfatase [K03760; EC 2.7.8.43]
* DSC_06900: N-acetylmuramoyl-L-alanine amidase [K01448; EC 3.5.1.28]
* DSC_11580: Periplasmic serine protease MucD [K04771; EC 3.4.21.107]
* DSC_00245: exported thiol:disulfide interchange protein [K03673; EC 1.8.4.15]
* DSC_00250: DSBA oxidoreductase [K03673; EC 1.8.4.15]
* DSC_08425: putative RND family acriflavine resistance protein A [K03585]
* DSC_04325: efflux transporter, RND family, MFP subunit [K03585]
* DSC_08420: hydrophobe/amphiphile efflux-1 (HAE1) family transporter [K18138]
* DSC_13745: outer membrane protein RaxC [K12340]
* DSC_10765: UDP-N-acetylglucosamine acyltransferase [K00677; EC 2.3.1.129]
